L-phenylalanine biosynthesis in Chitinophaga tropicalis

Class: Amino-acid biosynthesis. Proteins placed by automatic annotation (unreviewed entries).

Sub-pathway: phenylpyruvate from prephenate
Step 1 of 1: prephenate dehydratase (EC 4.2.1.51). Genes: GO493_17955 (A0A7K1U725)
  prephenate + H(+) = 3-phenylpyruvate + CO2 + H2O [RHEA:21648]
